Protein biosynthesis > organelle machinery > translation initiation
Eragrostis curvula, MapMan bin assignment (PLAZA 5.0)

Identifier: 17.7.3
Parent bin: Protein biosynthesis > organelle machinery
Child terms with annotated genes: Protein biosynthesis > organelle machinery > translation initiation > methionyl-tRNA formyltransferase (1); Protein biosynthesis > organelle machinery > translation initiation > initiation factor (IF-2) (1); Protein biosynthesis > organelle machinery > translation initiation > initiation factor (IF-3) (3)

Protein biosynthesis > organelle machinery > translation initiation > methionyl-tRNA formyltransferase (1):
EJB05_17377

Protein biosynthesis > organelle machinery > translation initiation > initiation factor (IF-2) (1):
EJB05_37733

Protein biosynthesis > organelle machinery > translation initiation > initiation factor (IF-3) (3):
EJB05_14694, EJB05_14747, EJB05_19418
